L-threonine biosynthesis

Organism: Saccharomyces cerevisiae S288C
Source: YeastCyc 27.5
This pathway was predicted computationally in this organism.

Identifier: HOMOSER-THRESYN-PWY
Pathway class: L-threonine Biosynthesis
Linked pathways: L-threonine -> L-isoleucine biosynthesis I (from threonine); L-homoserine -> L-homoserine biosynthesis
Evidence: computational

Reactions in order:
1. L-homoserine + ATP => H+ + O-phospho-L-homoserine + ADP (EC 2.7.1.39; HOMOSERKIN-RXN)
   enzyme: homoserine kinase, encoded by THR1 (YHR025W)
2. O-phospho-L-homoserine + H2O => phosphate + L-threonine (EC 4.2.3.1; THRESYN-RXN)
   enzyme: threonine synthase, encoded by THR4 (YCR053W)

Genes (2): THR1, THR4
